MapMan bin: Secondary metabolism > terpenoids > carotenoid biosynthesis > xanthophylls > carotenoid hydroxylase activities
Species: Manihot esculenta
Database: MapMan bin assignment (MapMan store resource 540)
Identifier: 9.1.6.2.1
Parent bin: Secondary metabolism > terpenoids > carotenoid biosynthesis > xanthophylls
Child terms with annotated genes: Secondary metabolism > terpenoids > carotenoid biosynthesis > xanthophylls > carotenoid hydroxylase activities > carotenoid beta-ring hydroxylase (BCH) (3); Secondary metabolism > terpenoids > carotenoid biosynthesis > xanthophylls > carotenoid hydroxylase activities > carotenoid beta-ring hydroxylase (LUT5) (1); Secondary metabolism > terpenoids > carotenoid biosynthesis > xanthophylls > carotenoid hydroxylase activities > carotenoid epsilon-ring hydroxylase (LUT1) (1)

Secondary metabolism > terpenoids > carotenoid biosynthesis > xanthophylls > carotenoid hydroxylase activities > carotenoid beta-ring hydroxylase (BCH) (3):
LOC110608652, LOC110616623, LOC110631003

Secondary metabolism > terpenoids > carotenoid biosynthesis > xanthophylls > carotenoid hydroxylase activities > carotenoid beta-ring hydroxylase (LUT5) (1):
- LOC110623358 (protein LUTEIN DEFICIENT 5, chloroplastic)

Secondary metabolism > terpenoids > carotenoid biosynthesis > xanthophylls > carotenoid hydroxylase activities > carotenoid epsilon-ring hydroxylase (LUT1) (1):
- LOC110620012 (carotene epsilon-monooxygenase, chloroplastic)
